Organism: Digitaria exilis
Source: MapMan bin assignment (PLAZA 5.0)

Genes assigned to this bin (2):
- Dexi4A01G0000620
- Dexi4B01G0000710

MapMan bin: Protein modification > phosphorylation > protein aspartate phosphatase superfamily > phosphatase (EYA)
Identifier: 18.4.26.2
Parent bin: Protein modification > phosphorylation > protein aspartate phosphatase superfamily
